L-tryptophan biosynthesis in Aspergillus bertholletiae

Class: Amino-acid biosynthesis. Proteins placed by automatic annotation (unreviewed entries).

Sub-pathway: L-tryptophan from chorismate
Step 4 of 5: indole-3-glycerol-phosphate synthase (EC 4.1.1.48); phosphoribosylanthranilate isomerase (EC 5.3.1.24); anthranilate synthase (EC 4.1.3.27). Genes: BDV26DRAFT_131084 (A0A5N7BFI7)
  1-(2-carboxyphenylamino)-1-deoxy-D-ribulose 5-phosphate + H(+) = (1S,2R)-1-C-(indol-3-yl)glycerol 3-phosphate + CO2 + H2O [RHEA:23476]
  N-(5-phospho-beta-D-ribosyl)anthranilate = 1-(2-carboxyphenylamino)-1-deoxy-D-ribulose 5-phosphate [RHEA:21540]
  chorismate + L-glutamine = anthranilate + pyruvate + L-glutamate + H(+) [RHEA:21732]
Step 5 of 5: tryptophan synthase (EC 4.2.1.20). Genes: BDV26DRAFT_258547 (A0A5N7BDT3), BDV26DRAFT_279863 (A0A5N7BE57)
  (1S,2R)-1-C-(indol-3-yl)glycerol 3-phosphate + L-serine = D-glyceraldehyde 3-phosphate + L-tryptophan + H2O [RHEA:10532]

Not placed at a step:
Other members. Genes: BDV26DRAFT_271295 (A0A5N7AYB7)
